Pathway: Ribosome - Kaistella antarctica
KEGG pathway cant03010
Organism: Kaistella antarctica (Prokaryotes > Bacteria > Bacteroidota > Kaistella)
Derived from the reference map by orthology, which does not show that the pathway is active here.
Only part of this genome's gene assignments is listed here.
Class: Genetic Information Processing > Translation

## Genes
rplA (NCTC13489_01671): large subunit ribosomal protein L1 [K02863]
rplJ (NCTC13489_01670): large subunit ribosomal protein L10 [K02864]
rplK (NCTC13489_01672): large subunit ribosomal protein L11 [K02867]
rplN (NCTC13489_02545): large subunit ribosomal protein L14 [K02874]
rplO (NCTC13489_02554): large subunit ribosomal protein L15 [K02876]
rplP (NCTC13489_02542): large subunit ribosomal protein L16 [K02878]
rplQ (NCTC13489_02561): large subunit ribosomal protein L17 [K02879]
rplR (NCTC13489_02551): large subunit ribosomal protein L18 [K02881]
rplT (NCTC13489_00313): large subunit ribosomal protein L20 [K02887]
rplU (NCTC13489_02043): large subunit ribosomal protein L21 [K02888]
rplV (NCTC13489_02540): large subunit ribosomal protein L22 [K02890]
rplW (NCTC13489_02537): large subunit ribosomal protein L23 [K02892]
rplX (NCTC13489_02546): large subunit ribosomal protein L24 [K02895]
rplY (NCTC13489_02130): large subunit ribosomal protein L25 [K02897]
rpmA (NCTC13489_02042): large subunit ribosomal protein L27 [K02899]
rpmB (NCTC13489_02657): large subunit ribosomal protein L28 [K02902]
rplC (NCTC13489_02535): large subunit ribosomal protein L3 [K02906]
rpmD (NCTC13489_02553): large subunit ribosomal protein L30 [K02907]
rpmE2 (NCTC13489_01701): large subunit ribosomal protein L31 [K02909]
rpmF (NCTC13489_02676): large subunit ribosomal protein L32 [K02911]
rpmG2 (NCTC13489_02658): large subunit ribosomal protein L33 [K02913]
rpmH (NCTC13489_02690): large subunit ribosomal protein L34 [K02914]
rpmI (NCTC13489_00314): large subunit ribosomal protein L35 [K02916]
rplD (NCTC13489_02536): large subunit ribosomal protein L4 [K02926]
rplE (NCTC13489_02547): large subunit ribosomal protein L5 [K02931]
rplL (NCTC13489_01669): large subunit ribosomal protein L7/L12 [K02935]
rplI (NCTC13489_00941): large subunit ribosomal protein L9 [K02939]
rpsA (NCTC13489_00332): small subunit ribosomal protein S1 [K02945]
rpsK (NCTC13489_02558): small subunit ribosomal protein S11 [K02948]
rpsL (NCTC13489_02526): small subunit ribosomal protein S12 [K02950]
rpsM (NCTC13489_02557): small subunit ribosomal protein S13 [K02952]
rpsN2 (NCTC13489_02548): small subunit ribosomal protein S14 [K02954]
rpsO (NCTC13489_00037): small subunit ribosomal protein S15 [K02956]
rpsP (NCTC13489_01490): small subunit ribosomal protein S16 [K02959]
rpsQ (NCTC13489_02544): small subunit ribosomal protein S17 [K02961]
rpsR (NCTC13489_00940): small subunit ribosomal protein S18 [K02963]
rpsS (NCTC13489_02539): small subunit ribosomal protein S19 [K02965]
rpsB (NCTC13489_02593): small subunit ribosomal protein S2 [K02967]
rpsU (NCTC13489_01684): small subunit ribosomal protein S21 [K02970]
rpsC (NCTC13489_02541): small subunit ribosomal protein S3 [K02982]
rpsD (NCTC13489_02559): small subunit ribosomal protein S4 [K02986]
rpsE (NCTC13489_02552): small subunit ribosomal protein S5 [K02988]
rpsF (NCTC13489_00939): small subunit ribosomal protein S6 [K02990]
rpsG (NCTC13489_02527): small subunit ribosomal protein S7 [K02992]
rpsH (NCTC13489_02549): small subunit ribosomal protein S8 [K02994]
rpsI (NCTC13489_02594): small subunit ribosomal protein S9 [K02996]
